L-histidine biosynthesis in Novipirellula herctigrandis

Class: Amino-acid biosynthesis. Proteins placed by automatic annotation (unreviewed entries).

Sub-pathway: L-histidine from 5-phospho-alpha-D-ribose 1-diphosphate
Step 1 of 9: ATP phosphoribosyltransferase (EC 2.4.2.17). Genes: hisG_1 (CA13_47340, A0A5C5Z792), hisG_2 (CA13_53190, A0A5C5Z9S0)
  1-(5-phospho-beta-D-ribosyl)-ATP + diphosphate = 5-phospho-alpha-D-ribose 1-diphosphate + ATP [RHEA:18473]
Step 2 of 9: phosphoribosyl-ATP diphosphatase (EC 3.6.1.31). Genes: hisE (CA13_53200, A0A5C5Z9S4)
  1-(5-phospho-beta-D-ribosyl)-ATP + H2O = 1-(5-phospho-beta-D-ribosyl)-5'-AMP + diphosphate + H(+) [RHEA:22828]
Step 3 of 9: phosphoribosyl-AMP cyclohydrolase (EC 3.5.4.19); phosphoribosyl-ATP diphosphatase (EC 3.6.1.31). Genes: hisI (CA13_47330, A0A5C5Z7Q6)
  1-(5-phospho-beta-D-ribosyl)-5'-AMP + H2O = 1-(5-phospho-beta-D-ribosyl)-5-[(5-phospho-beta-D-ribosylamino)methylideneamino]imidazole-4-carboxamide [RHEA:20049]
  1-(5-phospho-beta-D-ribosyl)-ATP + H2O = 1-(5-phospho-beta-D-ribosyl)-5'-AMP + diphosphate + H(+) [RHEA:22828]
Step 4 of 9: 1-(5-phosphoribosyl)-5-[(5-phosphoribosylamino)methylideneamino]imidazole-4-carboxamide isomerase (EC 5.3.1.16). Genes: hisA (CA13_36110, A0A5C5Z4N3)
  1-(5-phospho-beta-D-ribosyl)-5-[(5-phospho-beta-D-ribosylamino)methylideneamino]imidazole-4-carboxamide = 5-[(5-phospho-1-deoxy-D-ribulos-1-ylimino)methylamino]-1-(5-phospho-beta-D-ribosyl)imidazole-4-carboxamide [RHEA:15469]
Step 5 of 9: imidazole glycerol-phosphate synthase (EC 4.3.2.10). Genes: hisF (CA13_24030, A0A5C5Z1S8)
  5-[(5-phospho-1-deoxy-D-ribulos-1-ylimino)methylamino]-1-(5-phospho-beta-D-ribosyl)imidazole-4-carboxamide + L-glutamine = D-erythro-1-(imidazol-4-yl)glycerol 3-phosphate + 5-amino-1-(5-phospho-beta-D-ribosyl)imidazole-4-carboxamide + L-glutamate + H(+) [RHEA:24793]
Step 5 of 9: imidazole glycerol-phosphate synthase (EC 4.3.2.10); glutaminase (EC 3.5.1.2). Genes: hisH1 (CA13_37050, A0A5C5Z6T4)
  5-[(5-phospho-1-deoxy-D-ribulos-1-ylimino)methylamino]-1-(5-phospho-beta-D-ribosyl)imidazole-4-carboxamide + L-glutamine = D-erythro-1-(imidazol-4-yl)glycerol 3-phosphate + 5-amino-1-(5-phospho-beta-D-ribosyl)imidazole-4-carboxamide + L-glutamate + H(+) [RHEA:24793]
  L-glutamine + H2O = L-glutamate + NH4(+) [RHEA:15889]
Step 6 of 9: imidazoleglycerol-phosphate dehydratase (EC 4.2.1.19). Genes: hisB (CA13_45880, A0A5C5Z7C1)
  D-erythro-1-(imidazol-4-yl)glycerol 3-phosphate = 3-(imidazol-4-yl)-2-oxopropyl phosphate + H2O [RHEA:11040]
Step 7 of 9: histidinol-phosphate transaminase (EC 2.6.1.9). Genes: hisC (CA13_45870, A0A5C5Z752)
  L-histidinol phosphate + 2-oxoglutarate = 3-(imidazol-4-yl)-2-oxopropyl phosphate + L-glutamate [RHEA:23744]
Step 8 of 9: histidinol-phosphatase (EC 3.1.3.15). Genes: hisK (CA13_26600, A0A5C5Z2X6)
  L-histidinol phosphate + H2O = L-histidinol + phosphate [RHEA:14465]
Step 9 of 9: histidinol dehydrogenase (EC 1.1.1.23). Genes: hisD (CA13_45860, A0A5C5Z9A6)
  L-histidinol + 2 NAD(+) + H2O = L-histidine + 2 NADH + 3 H(+) [RHEA:20641]
